# Cagra.4003s0023 targets

Organism: Capsella grandiflora
Source: PlantRegMap
Method: promoter motif matches that lie in conserved elements or pass the FunTFBS conservation filter

Targets with a functional binding site (FunTFBS) (47):
Cagra.0196s0004, Cagra.0248s0094, Cagra.0301s0111, Cagra.0483s0062, Cagra.0535s0007, Cagra.0568s0018, Cagra.0666s0009, Cagra.0686s0054, Cagra.0716s0002, Cagra.0787s0011, Cagra.0824s0006, Cagra.0824s0007, Cagra.0824s0089, Cagra.0876s0038, Cagra.0876s0039, Cagra.0925s0011, Cagra.0926s0123, Cagra.0993s0122, Cagra.10427s0021, Cagra.10427s0022, Cagra.1189s0048, Cagra.1383s0016, Cagra.1383s0017, Cagra.1508s0072, Cagra.1517s0003,
Cagra.1517s0004, Cagra.1517s0045, Cagra.16209s0004, Cagra.1637s0004, Cagra.1777s0028, Cagra.1891s0028, Cagra.1954s0003, Cagra.2098s0043, Cagra.2281s0028, Cagra.2337s0004, Cagra.2337s0005, Cagra.2406s0001, Cagra.2407s0002, Cagra.3086s0001, Cagra.3706s0022, Cagra.3706s0023, Cagra.5641s0045, Cagra.6019s0002, Cagra.6845s0030, Cagra.9490s0007, Cagra.9490s0008, Cagra.9568s0010

Targets with a motif in a conserved element (234):
Cagra.0026s0048, Cagra.0026s0079, Cagra.0050s0034, Cagra.0050s0067, Cagra.0056s0012, Cagra.0062s0034, Cagra.0068s0014, Cagra.0090s0019, Cagra.0090s0020, Cagra.0090s0027, Cagra.0114s0003, Cagra.0114s0015, Cagra.0114s0061, Cagra.0159s0001, Cagra.0202s0028, Cagra.0248s0024, Cagra.0248s0025, Cagra.0255s0043, Cagra.0255s0044, Cagra.0263s0009, Cagra.0263s0010, Cagra.0306s0002, Cagra.0316s0071, Cagra.0334s0022, Cagra.0342s0026,
Cagra.0380s0083, Cagra.0402s0004, Cagra.0402s0079, Cagra.0434s0024, Cagra.0434s0034, Cagra.0434s0066, Cagra.0448s0048, Cagra.0534s0014, Cagra.0558s0002, Cagra.0562s0029, Cagra.0562s0047, Cagra.0562s0053, Cagra.0567s0013, Cagra.0567s0018, Cagra.0568s0066, Cagra.0568s0109, Cagra.0569s0030, Cagra.0578s0012, Cagra.0605s0038, Cagra.0612s0033, Cagra.0612s0051, Cagra.0612s0078, Cagra.0647s0002, Cagra.0666s0017, Cagra.0666s0041,
Cagra.0683s0006, Cagra.0698s0031, Cagra.0698s0032, Cagra.0716s0006, Cagra.0751s0018, Cagra.0751s0031, Cagra.0799s0081, Cagra.0807s0008, Cagra.0812s0014, Cagra.0824s0056, Cagra.0834s0049, Cagra.0884s0003, Cagra.0888s0011, Cagra.0891s0077, Cagra.0897s0061, Cagra.0906s0024, Cagra.0932s0015, Cagra.0964s0004, Cagra.0993s0021, Cagra.1013s0032, Cagra.1013s0040, Cagra.1036s0002, Cagra.1036s0058, Cagra.10399s0006, Cagra.10399s0009,
Cagra.10637s0002, Cagra.10637s0003, Cagra.1074s0001, Cagra.1074s0002, Cagra.10840s0012, Cagra.10840s0016, Cagra.1105s0003, Cagra.11220s0006, Cagra.1179s0001, Cagra.1195s0011, Cagra.1195s0012, Cagra.1225s0035, Cagra.1225s0104, Cagra.1226s0033, Cagra.1226s0078, Cagra.12428s0002, Cagra.12576s0003, Cagra.1264s0008, Cagra.1268s0039, Cagra.1305s0003, Cagra.1305s0030, Cagra.1310s0008, Cagra.1360s0006, Cagra.1383s0015, Cagra.1383s0046,
Cagra.1393s0001, Cagra.1393s0002, Cagra.1393s0003, Cagra.15036s0037, Cagra.1504s0066, Cagra.1508s0059, Cagra.1508s0104, Cagra.1508s0105, Cagra.15509s0001, Cagra.1561s0058, Cagra.15822s0007, Cagra.1597s0015, Cagra.1629s0027, Cagra.1629s0057, Cagra.1629s0058, Cagra.1642s0055, Cagra.1642s0081, Cagra.1655s0006, Cagra.1655s0014, Cagra.1655s0021, Cagra.1655s0053, Cagra.1655s0056, Cagra.1671s0210, Cagra.1671s0284, Cagra.1671s0285,
Cagra.1671s0409, Cagra.1681s0047, Cagra.1696s0022, Cagra.1725s0059, Cagra.1742s0025, Cagra.1742s0041, Cagra.1744s0002, Cagra.1744s0008, Cagra.1796s0007, Cagra.1843s0002, Cagra.1884s0011, Cagra.1891s0021, Cagra.1961s0067, Cagra.1968s0012, Cagra.2007s0043, Cagra.2098s0009, Cagra.2098s0049, Cagra.2098s0067, Cagra.2117s0038, Cagra.2179s0045, Cagra.2231s0002, Cagra.2238s0028, Cagra.2240s0032, Cagra.22718s0003, Cagra.2281s0004,
Cagra.2306s0021, Cagra.2329s0004, Cagra.2350s0064, Cagra.2350s0068, Cagra.2350s0082, Cagra.2407s0003, Cagra.2418s0011, Cagra.2460s0035, Cagra.2471s0045, Cagra.2489s0003, Cagra.2515s0023, Cagra.2515s0047, Cagra.2515s0071, Cagra.25917s0002, Cagra.25917s0003, Cagra.2637s0016, Cagra.2692s0024, Cagra.2692s0038, Cagra.2692s0039, Cagra.2783s0001, Cagra.2848s0019, Cagra.2925s0004, Cagra.2925s0005, Cagra.2925s0008, Cagra.2925s0044,
Cagra.2991s0029, Cagra.3025s0005, Cagra.3132s0002, Cagra.3132s0013, Cagra.3166s0046, Cagra.3182s0002, Cagra.3346s0017, Cagra.3356s0074, Cagra.3364s0021, Cagra.3374s0004, Cagra.3467s0018, Cagra.3501s0138, Cagra.3517s0004, Cagra.3517s0006, Cagra.3517s0012, Cagra.3517s0013, Cagra.3568s0005, Cagra.3675s0008, Cagra.3807s0012, Cagra.3807s0030, Cagra.3924s0007, Cagra.3954s0013, Cagra.4003s0012, Cagra.4003s0037, Cagra.4093s0031,
Cagra.4243s0024, Cagra.4306s0004, Cagra.4326s0004, Cagra.4354s0011, Cagra.4395s0015, Cagra.4395s0028, Cagra.4395s0127, Cagra.4395s0224, Cagra.4538s0007, Cagra.4610s0001, Cagra.4686s0012, Cagra.5414s0025, Cagra.5414s0026, Cagra.5414s0045, Cagra.5770s0010, Cagra.5770s0011, Cagra.6152s0004, Cagra.6152s0005, Cagra.6164s0005, Cagra.6181s0002, Cagra.6296s0002, Cagra.6333s0005, Cagra.6757s0001, Cagra.6942s0001, Cagra.6943s0005,
Cagra.7234s0002, Cagra.7234s0003, Cagra.7234s0004, Cagra.7623s0002, Cagra.7974s0004, Cagra.8346s0003, Cagra.9490s0017, Cagra.9501s0016, Cagra.9785s0004
